Glycolysis / Gluconeogenesis - Kwoniella shandongensis
KEGG pathway ksn00010
Organism: Kwoniella shandongensis (Eukaryotes > Fungi > Basidiomycetes > Tremellomycetes)
Derived from the reference map by orthology, which does not show that the pathway is active here.
Only part of this genome's gene assignments is listed here.
Class: Metabolism > Carbohydrate metabolism

Glycolysis is the process of converting glucose into pyruvate and generating small amounts of ATP (energy) and NADH (reducing power). It is a central pathway that produces important precursor metabolites: six-carbon compounds of glucose-6P and fructose-6P and three-carbon compounds of glycerone-P, glyceraldehyde-3P, glycerate-3P, phosphoenolpyruvate, and pyruvate. Acetyl-CoA, another important precursor metabolite, is produced by oxidative decarboxylation of pyruvate. When the enzyme genes of this pathway are examined in completely sequenced genomes, the reaction steps of three-carbon compounds from glycerone-P to pyruvate form a conserved core module, which is found in almost all organisms and which sometimes contains operon structures in bacterial genomes. Gluconeogenesis is a synthesis pathway of glucose from noncarbohydrate precursors. It is essentially a reversal of glycolysis with minor variations of alternative paths.

## Glycolysis (Embden-Meyerhof pathway), glucose => pyruvate (module M00001, complete in this genome)
1) alpha-D-Glucose => alpha-D-Glucose 6-phosphate. ATP + alpha-D-Glucose <=> ADP + alpha-D-Glucose 6-phosphate (R01786, EC 2.7.1.1). Catalysed by hexokinase: CI109_100397 (43587060), CI109_101268 (43592521).
2) alpha-D-Glucose 6-phosphate <=> D-Fructose 6-phosphate (R13199, EC 5.3.1.9). Catalysed by glucose-6-phosphate isomerase: CI109_100495 (43586962).
3) D-Fructose 6-phosphate => D-Fructose 1,6-bisphosphate. ATP + D-Fructose 6-phosphate <=> ADP + D-Fructose 1,6-bisphosphate (R00756, EC 2.7.1.11). Catalysed by 6-phosphofructokinase 1: CI109_106019 (43589230).
4) D-Fructose 1,6-bisphosphate <=> Glycerone phosphate + D-Glyceraldehyde 3-phosphate (R01068, EC 4.1.2.13). Catalysed by fructose-bisphosphate aldolase, class II: CI109_105205 (43587347), CI109_100117 (43592146).
5) Glycerone phosphate <=> D-Glyceraldehyde 3-phosphate. D-Glyceraldehyde 3-phosphate <=> Glycerone phosphate (R01015, EC 5.3.1.1). Catalysed by triosephosphate isomerase (TIM): CI109_103391 (43589769).
6) D-Glyceraldehyde 3-phosphate <=> 3-Phospho-D-glyceroyl phosphate. D-Glyceraldehyde 3-phosphate + Orthophosphate + NAD+ <=> 3-Phospho-D-glyceroyl phosphate + NADH + H+ (R01061, EC 1.2.1.12). Catalysed by glyceraldehyde 3-phosphate dehydrogenase (phosphorylating): CI109_105545 (43587564).
7) 3-Phospho-D-glyceroyl phosphate <=> 3-Phospho-D-glycerate. ATP + 3-Phospho-D-glycerate <=> ADP + 3-Phospho-D-glyceroyl phosphate (R01512, EC 2.7.2.3). Catalysed by phosphoglycerate kinase: CI109_103650 (43585958).
8) 3-Phospho-D-glycerate <=> 2-Phospho-D-glycerate. 2-Phospho-D-glycerate <=> 3-Phospho-D-glycerate (R01518, EC 5.4.2.12). Catalysed by 2,3-bisphosphoglycerate-independent phosphoglycerate mutase: CI109_106990 (43586059).
9) 2-Phospho-D-glycerate <=> Phosphoenolpyruvate. 2-Phospho-D-glycerate <=> Phosphoenolpyruvate + H2O (R00658, EC 4.2.1.11). Catalysed by enolase 1/2/3: CI109_102688 (43592403).
10) Phosphoenolpyruvate => Pyruvate. ATP + Pyruvate <=> ADP + Phosphoenolpyruvate (R00200, EC 2.7.1.40). Catalysed by pyruvate kinase: CI109_105268 (43587411).

## Gluconeogenesis, oxaloacetate => fructose-6P (module M00003, complete in this genome)
1) Oxaloacetate => Phosphoenolpyruvate. ATP + Oxaloacetate <=> ADP + Phosphoenolpyruvate + CO2 (R00341, EC 4.1.1.49). Catalysed by phosphoenolpyruvate carboxykinase (ATP): CI109_104071 (43589341).
2) Phosphoenolpyruvate <=> 2-Phospho-D-glycerate. Reaction R00658 (CI109_102688), as in step 9 of module M00001.
3) 2-Phospho-D-glycerate <=> 3-Phospho-D-glycerate. Reaction R01518 (CI109_106990), as in step 8 of module M00001.
4) 3-Phospho-D-glycerate <=> 3-Phospho-D-glyceroyl phosphate. Reaction R01512 (CI109_103650), as in step 7 of module M00001.
5) 3-Phospho-D-glyceroyl phosphate <=> D-Glyceraldehyde 3-phosphate. Reaction R01061 (CI109_105545), as in step 6 of module M00001.
6) D-Glyceraldehyde 3-phosphate <=> Glycerone phosphate. Reaction R01015 (CI109_103391), as in step 5 of module M00001.
7) Glycerone phosphate + D-Glyceraldehyde 3-phosphate <=> D-Fructose 1,6-bisphosphate. Reaction R01068 (CI109_105205, CI109_100117), as in step 4 of module M00001.
8) D-Fructose 1,6-bisphosphate => D-Fructose 6-phosphate. D-Fructose 1,6-bisphosphate + H2O <=> D-Fructose 6-phosphate + Orthophosphate (R00762, EC 3.1.3.11). Catalysed by fructose-1,6-bisphosphatase I: CI109_101920 (43590713).

## Pyruvate oxidation, pyruvate => acetyl-CoA (module M00307, complete in this genome)
1) Pyruvate + Thiamin diphosphate => 2-(alpha-Hydroxyethyl)thiamine diphosphate. Pyruvate + Thiamin diphosphate <=> 2-(alpha-Hydroxyethyl)thiamine diphosphate + CO2 (R00014, EC 1.2.4.1, 4.1.1.1). Catalysed by pyruvate dehydrogenase E1 component subunit alpha: CI109_106346 (43592746); pyruvate dehydrogenase E1 component subunit beta: CI109_104916 (43591589); pyruvate decarboxylase: CI109_105997 (43589253).
2) 2-(alpha-Hydroxyethyl)thiamine diphosphate + Enzyme N6-(lipoyl)lysine <=> [Dihydrolipoyllysine-residue acetyltransferase] S-acetyldihydrolipoyllysine + Thiamin diphosphate (R03270, EC 1.2.4.1). Catalysed by pyruvate dehydrogenase E1 component subunit alpha: CI109_106346; pyruvate dehydrogenase E1 component subunit beta: CI109_104916.
3) [Dihydrolipoyllysine-residue acetyltransferase] S-acetyldihydrolipoyllysine <=> Acetyl-CoA + Enzyme N6-(dihydrolipoyl)lysine. Acetyl-CoA + Enzyme N6-(dihydrolipoyl)lysine <=> CoA + [Dihydrolipoyllysine-residue acetyltransferase] S-acetyldihydrolipoyllysine (R02569, EC 2.3.1.12). Catalysed by pyruvate dehydrogenase E2 component (dihydrolipoyllysine-residue acetyltransferase): CI109_102732 (43590242).
  Alternative to steps 1-3: Pyruvate => Acetyl-CoA. Pyruvate + CoA + NAD+ <=> Acetyl-CoA + CO2 + NADH + H+ (R00209, EC 1.2.1.104). Catalysed by pyruvate dehydrogenase E1 component subunit alpha: CI109_106346; pyruvate dehydrogenase E1 component subunit beta: CI109_104916; dihydrolipoyl dehydrogenase: CI109_106545 (43588025); pyruvate dehydrogenase E2 component (dihydrolipoyllysine-residue acetyltransferase): CI109_102732.
4) Enzyme N6-(dihydrolipoyl)lysine <=> Enzyme N6-(lipoyl)lysine. Enzyme N6-(dihydrolipoyl)lysine + NAD+ <=> Enzyme N6-(lipoyl)lysine + NADH + H+ (R07618, EC 1.8.1.4). Catalysed by dihydrolipoyl dehydrogenase: CI109_106545.

## Further reactions
  alpha-D-Glucose <=> beta-D-Glucose (R01602, EC 5.1.3.3). Catalysed by aldose 1-epimerase: CI109_100724 (43592682).
  beta-D-Glucose => beta-D-Glucose 6-phosphate. ATP + beta-D-Glucose <=> ADP + beta-D-Glucose 6-phosphate (R01600, EC 2.7.1.1). Catalysed by hexokinase: CI109_100397, CI109_101268.
  alpha-D-Glucose 6-phosphate <=> beta-D-Glucose 6-phosphate (R02739, EC 5.1.3.15, 5.3.1.9). Catalysed by glucose-6-phosphate 1-epimerase: CI109_106957 (43586090); glucose-6-phosphate isomerase: CI109_100495.
  alpha-D-Glucose 6-phosphate <=> beta-D-Fructose 6-phosphate (R02740, EC 5.3.1.9). Catalysed by glucose-6-phosphate isomerase: CI109_100495.
  Acetate => Acetyl-CoA. ATP + Acetate + CoA <=> AMP + Diphosphate + Acetyl-CoA (R00235, EC 6.2.1.1). Catalysed by acetyl-CoA synthetase: CI109_105043 (43589656).
  2-(alpha-Hydroxyethyl)thiamine diphosphate => Acetaldehyde. Acetaldehyde + Thiamin diphosphate <=> 2-(alpha-Hydroxyethyl)thiamine diphosphate (R00755, EC 4.1.1.1). Catalysed by pyruvate decarboxylase: CI109_105997.
  Acetaldehyde <=> Acetate. Acetaldehyde + NAD+ + H2O <=> Acetate + NADH + H+ (R00710, EC 1.2.1.3). Catalysed by aldehyde dehydrogenase (NAD+): CI109_105453 (43587474), CI109_102735 (43590239), CI109_105370 (43591624); aldehyde dehydrogenase family 7 member A1: CI109_105040 (43589659).
  Ethanol <=> Acetaldehyde. Ethanol + NADP+ <=> Acetaldehyde + NADPH + H+ (R00746, EC 1.1.1.2). Catalysed by alcohol dehydrogenase (NADP+): CI109_103096 (43585588), CI109_102552 (43591124), CI109_105930 (43591931).
  Ethanol <=> Acetaldehyde. Ethanol + NAD+ <=> Acetaldehyde + NADH + H+ (R00754, EC 1.1.1.1). Catalysed by S-(hydroxymethyl)glutathione dehydrogenase / alcohol dehydrogenase: CI109_100689 (43588688); alcohol dehydrogenase, propanol-preferring: CI109_103766 (43585838).
  D-Glucose 1-phosphate <=> alpha-D-Glucose 6-phosphate (R00959, EC 5.4.2.2). Catalysed by phosphoglucomutase: CI109_103226 (43585717).

## Modules complete in this genome
  Glycolysis, core module involving three-carbon compounds (M00002)
  Gluconeogenesis, oxaloacetate => fructose-6P (M00003)
  Glycolysis (Embden-Meyerhof pathway), glucose => pyruvate (M00001)
  Pyruvate oxidation, pyruvate => acetyl-CoA (M00307)
